5-methoxycarbonylmethyl-2-thiouridine-tRNA biosynthesis in Drosophila virilis

Class: tRNA modification. Proteins placed by automatic annotation (unreviewed entries).

Member: tRNA carboxymethyluridine synthase (EC 2.3.1.311). Genes: Dvir\GJ20018 (Dvir_GJ20018, B4LT68)
  uridine(34) in tRNA + acetyl-CoA + S-adenosyl-L-methionine + H2O = 5-(carboxymethyl)uridine(34) in tRNA + 5'-deoxyadenosine + L-methionine + CoA + 2 H(+) [RHEA:61020]
Other members. Genes: Dvir\GJ11938 (Dvir_GJ11938, B4LBW7), Dvir\GJ22219 (Dvir_GJ22219, B4LKN2), Dvir\GJ21034 (Dvir_GJ21034, B4LNS5), Dvir\GJ10888 (Dvir_GJ10888, B4M476), Dvir\GJ10747 (Dvir_GJ10747, B4M6C2)
